A KEGG organism pathway
Organism: Homarus americanus (American lobster) (Eukaryotes > Animals > other Arthropods > Crustaceans)
Derived from the reference map by orthology, which does not show that the pathway is active here.

## Reactions
5-Amino-6-(5'-phospho-D-ribitylamino)uracil => 5-Amino-6-(1-D-ribitylamino)uracil. 5-Amino-6-(5'-phospho-D-ribitylamino)uracil + H2O <=> 5-Amino-6-(1-D-ribitylamino)uracil + Orthophosphate (R07280, EC 3.1.3.104). Catalysed by FMN hydrolase / 5-amino-6-(5-phospho-D-ribitylamino)uracil phosphatase: 121862517.
Riboflavin => FMN. ATP + Riboflavin <=> ADP + FMN (R00549, EC 2.7.1.26). Catalysed by riboflavin kinase: Rfk (121864811).
FMN => FAD. ATP + FMN <=> Diphosphate + FAD (R00161, EC 2.7.7.2). Catalysed by FAD synthetase: 121875572.
FMN => Riboflavin. FMN + H2O <=> Riboflavin + Orthophosphate (R00548, EC 3.1.3.102, 3.1.3.2). Catalysed by low molecular weight phosphotyrosine protein phosphatase: 121876617; FMN hydrolase / 5-amino-6-(5-phospho-D-ribitylamino)uracil phosphatase: 121862517.
FAD => FMN. FAD + H2O <=> AMP + FMN (R00160, EC 3.6.1.9). Catalysed by ectonucleotide pyrophosphatase/phosphodiesterase family member 1/3: 121855607, 121857674, 121868619, 121873563, 121879030.

The pathway described above: Riboflavin metabolism - Homarus americanus (American lobster)
KEGG pathway hame00740
Class: Metabolism > Metabolism of cofactors and vitamins
